# Toll and Imd signaling pathway - Osmerus eperlanus (European smelt)
KEGG pathway oep04624
Organism: Osmerus eperlanus (European smelt) (Eukaryotes > Animals > Fishes > other Teleostei)
Projected from a reference pathway through KEGG orthologs, so not all of it need apply to this organism.
Class: Organismal Systems > Immune system

## Interactions and regulation (reference wiring, genes placed by orthology)
  irak4 binds myd88 and irak1.
  irak1 activates nfkbiaa/nfkbiab by phosphorylation.
  nfkbiaa/nfkbiab binds rel.
  fbxw11a/fbxw11b activates nfkbiaa/nfkbiab by ubiquitination.
  duox activates Hydrogen peroxide.
  mapk14a group (mapk14a, mapk13, mapk12a, mapk14b, mapk11, zgc:171775, 134037401 [P38]) activates atf2 by phosphorylation.
  ube2d4 group (ube2d4, ube2d3, ube2d1b, ube2d2, 134013645 [UBE2D], 134022608 [UBE2D], 134032190 [UBE2D]) binds ube2v1/ube2v2/134018773 [UBE2V] and birc2.
  ube2v1/ube2v2/134018773 [UBE2V] binds ube2na/ube2nb.
  birc2 binds ube2na/ube2nb.
  birc2 binds casp10 group (casp10, casp8, 134014940 [CASP8], 134036158 [CASP8]) (ubiquitination).
  casp10 group binds fadd.
  map3k7 activates map2k7 by phosphorylation.
  map3k7 binds tab2.
  map2k7 activates mapk8a group (mapk8a, mapk8b, mapk9, mapk10) by phosphorylation.
  ikbkb activates nfkb1 by phosphorylation.
  faf1 inhibits nfkb1.

## Genes
  134036048: N-acetylmuramoyl-L-alanine amidase-like isoform X1 [K01446]
  fadd (134027667): FAS-associated death domain protein [K02373]
  nfkb1 (134032141): (RefSeq) nuclear factor NF-kappa-B p105 subunit [K02580]
  fbxw11a (134032090): F-box and WD-40 domain protein 1/11 [K03362]
  fbxw11b (134039918): F-box and WD-40 domain protein 1/11 [K03362]
  134014940: caspase 8 [K04398; EC 3.4.22.61]
  casp10 (134017776): caspase 8 [K04398; EC 3.4.22.61]
  casp8 (134036152): caspase 8 [K04398; EC 3.4.22.61]
  134036158: caspase 8 [K04398; EC 3.4.22.61]
  tab2 (134025067): TAK1-binding protein 2 [K04404]
  map3k7 (134024467): (RefSeq) mitogen-activated protein kinase kinase kinase 7 isoform X1 [K04427; EC 2.7.11.25]
  map3k4 (134021908): (RefSeq) mitogen-activated protein kinase kinase kinase 4 isoform X1 [K04428; EC 2.7.11.25]
  map2k7 (134008842): (RefSeq) dual specificity mitogen-activated protein kinase kinase 7 [K04431; EC 2.7.12.2]
  mapk8a (134022037): (RefSeq) mitogen-activated protein kinase 8 isoform X1 [K04440; EC 2.7.11.24]
  mapk8b (134030767): (RefSeq) mitogen-activated protein kinase 8 isoform X1 [K04440; EC 2.7.11.24]
  mapk9 (134032903): (RefSeq) mitogen-activated protein kinase 9 isoform X1 [K04440; EC 2.7.11.24]
  mapk10 (134033458): (RefSeq) mitogen-activated protein kinase 10 isoform X1 [K04440; EC 2.7.11.24]
  mapk14a (134018358): (RefSeq) mitogen-activated protein kinase 14A isoform X1 [K04441; EC 2.7.11.24]
  mapk13 (134019322): (RefSeq) mitogen-activated protein kinase 13 isoform X1 [K04441; EC 2.7.11.24]
  zgc:171775 (134019457): (RefSeq) STKc_p38 domain-containing protein isoform X1 [K04441; EC 2.7.11.24]
  mapk12a (134021600): (RefSeq) mitogen-activated protein kinase 12 [K04441; EC 2.7.11.24]
  mapk14b (134030035): (RefSeq) mitogen-activated protein kinase 14B [K04441; EC 2.7.11.24]
  mapk11 (134037399): (RefSeq) mitogen-activated protein kinase 11 [K04441; EC 2.7.11.24]
  134037401: mitogen-activated protein kinase 12-like [K04441; EC 2.7.11.24]
  jun (134011160): (RefSeq) transcription factor AP-1 [K04448]
  134036248: transcription factor Jun-like [K04448]
  june (134038713): (RefSeq) junE proto-oncogene, AP-1 transcription factor subunit [K04448]
  atf2 (134017826): (RefSeq) cyclic AMP-dependent transcription factor ATF-2 [K04450]
  myd88 (134034610): myeloid differentiation primary response protein MyD88 [K04729]
  irak1 (134019191): (RefSeq) interleukin-1 receptor-associated kinase 1 [K04730; EC 2.7.11.1]
  irak4 (134021036): (RefSeq) interleukin-1 receptor-associated kinase 4 isoform X1 [K04733; EC 2.7.11.1]
  nfkbiaa (134024521): (RefSeq) nuclear factor of kappa light polypeptide gene enhancer in B-cells inhibitor, alpha a [K04734]
  nfkbiab (134026585): (RefSeq) nuclear factor of kappa light polypeptide gene enhancer in B-cells inhibitor, alpha b isoform X1 [K04734]
  ube2d4 (134012204): ubiquitin-conjugating enzyme E2 D [K06689; EC 2.3.2.23]
  134013645: ubiquitin-conjugating enzyme E2 D [K06689; EC 2.3.2.23]
  134022608: ubiquitin-conjugating enzyme E2 D [K06689; EC 2.3.2.23]
  ube2d3 (134026408): ubiquitin-conjugating enzyme E2 D [K06689; EC 2.3.2.23]
  ube2d1b (134031831): ubiquitin-conjugating enzyme E2 D [K06689; EC 2.3.2.23]
  134032190: ubiquitin-conjugating enzyme E2 D [K06689; EC 2.3.2.23]
  ube2d2 (134032257): ubiquitin-conjugating enzyme E2 D [K06689; EC 2.3.2.23]
  ikbkb (134012095): (RefSeq) inhibitor of nuclear factor kappa-B kinase subunit beta isoform X1 [K07209; EC 2.7.11.10]
  rel (134022164): (RefSeq) proto-oncogene c-Rel [K09254]
  ank2b (134009712): ankyrin-2 [K09255]
  134034134: ankyrin-2 [K09255]
  ube2na (134020847): ubiquitin-conjugating enzyme E2 N [K10580; EC 2.3.2.23]
  ube2nb (134037543): ubiquitin-conjugating enzyme E2 N [K10580; EC 2.3.2.23]
  ube2v1 (134015312): ubiquitin-conjugating enzyme E2 variant [K10704]
  134018773: ubiquitin-conjugating enzyme E2 variant [K10704]
  ube2v2 (134036307): ubiquitin-conjugating enzyme E2 variant [K10704]
  duox (134021619): (RefSeq) dual oxidase 1 [K13411; EC 1.6.3.1, 1.11.1.-]
  birc2 (134039969): baculoviral IAP repeat-containing protein 2/3 [K16060]
  faf1 (134011315): FAS-associated factor 1 [K20703]
